Protein modification > phosphorylation > protein serine/threonine phosphatase superfamily > PPP Fe-Zn-dependent phosphatase families > PPKL-class phosphatase (BSU/BSL)
Eucalyptus grandis, MapMan bin assignment (PLAZA 5.0)

Identifier: 18.4.25.1.7
Parent bin: Protein modification > phosphorylation > protein serine/threonine phosphatase superfamily > PPP Fe-Zn-dependent phosphatase families

Genes assigned to this bin (3):
- LOC104421359 (serine/threonine-protein phosphatase BSL3)
- LOC104433946 (serine/threonine-protein phosphatase BSL3)
- LOC104457079 (serine/threonine-protein phosphatase BSL1)
